A KEGG organism pathway
Organism: Subdoligranulum variabile (Prokaryotes > Bacteria > Clostridia > Subdoligranulum)
Derived from the reference map by orthology, which does not show that the pathway is active here.

[Reactions]
- Malonyl-CoA + Acyl-carrier protein => Malonyl-[acyl-carrier protein]. Malonyl-CoA + Acyl-carrier protein <=> CoA + Malonyl-[acyl-carrier protein] (R01626, EC 2.3.1.39). Catalysed by [acyl-carrier-protein] S-malonyltransferase: fabD (NQ490_01310).
- Apo-[acyl-carrier protein] => Acyl-carrier protein. CoA + Apo-[acyl-carrier protein] <=> Adenosine 3',5'-bisphosphate + Acyl-carrier protein (R01625, EC 2.7.8.7). Catalysed by holo-[acyl-carrier protein] synthase: acpS (NQ490_13365).

[Other genes on the map]
- acpP (NQ490_01335): acyl carrier protein [K02078]
- NQ490_01685: acyl carrier protein [K02078]
- acpP (NQ490_03525): acyl carrier protein [K02078]

The pathway described above: Mycolic acid biosynthesis - Subdoligranulum variabile
KEGG pathway svj00074
Class: Metabolism > Lipid metabolism
